MapMan bin: Protein biosynthesis > aminoacyl-tRNA synthetase activities > serine-tRNA ligase
Species: Oryza brachyantha
Database: MapMan bin assignment (PLAZA 5.0)
Identifier: 17.2.18
Parent bin: Protein biosynthesis > aminoacyl-tRNA synthetase activities

Genes assigned to this bin (2):
- LOC102704317 (serine--tRNA ligase)
- LOC102717569 (serine--tRNA ligase, chloroplastic/mitochondrial)
